CMP-3-deoxy-D-manno-octulosonate biosynthesis in Pectinatus brassicae

Class: Nucleotide-sugar biosynthesis. Proteins placed by automatic annotation (unreviewed entries).

Sub-pathway: CMP-3-deoxy-D-manno-octulosonate from 3-deoxy-D-manno-octulosonate and CTP
Step 1 of 1: 3-deoxy-manno-octulosonate cytidylyltransferase (EC 2.7.7.38). Genes: kdsB (HNR32_001495, A0A840UKV8)
  3-deoxy-alpha-D-manno-oct-2-ulosonate + CTP = CMP-3-deoxy-beta-D-manno-octulosonate + diphosphate [RHEA:23448]
